Isopentenyl diphosphate biosynthesis via mevalonate pathway in Smittium angustum

Class: Isoprenoid biosynthesis. Proteins placed by automatic annotation (unreviewed entries).

Sub-pathway: isopentenyl diphosphate from (R)-mevalonate
Step 1 of 3: mevalonate kinase (EC 2.7.1.36). Genes: BB558_006619 (A0A2U1IXD7)
  (R)-mevalonate + ATP = (R)-5-phosphomevalonate + ADP + H(+) [RHEA:17065]
Step 2 of 3: phosphomevalonate kinase (EC 2.7.4.2). Genes: BB558_002005 (A0A2U1J9W9)
  (R)-5-phosphomevalonate + ATP = (R)-5-diphosphomevalonate + ADP [RHEA:16341]
Step 3 of 3: diphosphomevalonate decarboxylase (EC 4.1.1.33). Genes: BB558_000594 (A0A2U1JE80)
  (R)-5-diphosphomevalonate + ATP = isopentenyl diphosphate + ADP + CO2 + phosphate [RHEA:23732]
